Pathway: Taurine and hypotaurine metabolism - Galendromus occidentalis (western predatory mite)
KEGG pathway goe00430
Organism: Galendromus occidentalis (western predatory mite) (Eukaryotes > Animals > other Arthropods > Chelicerates)
Derived from the reference map by orthology, which does not show that the pathway is active here.
Class: Metabolism > Metabolism of other amino acids

## Reactions
  L-Cysteine => 3-Sulfino-L-alanine. L-Cysteine + Oxygen <=> 3-Sulfino-L-alanine (R00893, EC 1.13.11.20). Catalysed by cysteine dioxygenase: 100906204.
  L-Cysteate => Taurine. L-Cysteate <=> Taurine + CO2 (R01682, EC 4.1.1.15). Catalysed by glutamate decarboxylase: Gad1 (100902127).
  Taurine => 5-L-Glutamyl-taurine. (5-L-Glutamyl)-peptide + Taurine <=> Peptide + 5-L-Glutamyl-taurine (R01687, EC 2.3.2.2). Catalysed by gamma-glutamyltranspeptidase / glutathione hydrolase / leukotriene-C4 hydrolase: 100898283, 100904731, 100905957.
  3-Sulfino-L-alanine => Hypotaurine. 3-Sulfino-L-alanine <=> Hypotaurine + CO2 (R02466, EC 4.1.1.15). Catalysed by glutamate decarboxylase: Gad1.
  Hypotaurine => Taurine. Hypotaurine + NADPH + H+ + Oxygen <=> Taurine + NADP+ + H2O (R12959, EC 1.8.1.-). Catalysed by dimethylaniline monooxygenase (N-oxide forming) / hypotaurine monooxygenase: 100898291, 100899080.
  Cysteamine => Hypotaurine. Cysteamine + Oxygen <=> Hypotaurine (R02467, EC 1.13.11.19). Catalysed by cysteamine dioxygenase: 100900895.
